EMBL GEMs Devosia enhydra ATCC 23634: Anaplerotic Reactions
Organism: Devosia enhydra ATCC 23634
5 reactions and 6 genes.
The model file names no subsystems; reactions are grouped by the subsystem or pathway that their identifiers have in BiGG, VMH, KEGG or MetaCyc, so a group may be only a fragment of its pathway.

1. Malate synthase (MALS), EC 2.3.3.9
   Acetyl-CoA + Glyoxylate + H2O => CoA + H+ + L-Malate  (cytosol)
   Genes: WP_072340364.1

2. Malic enzyme (NADP) (ME2), EC 1.1.1.40
   L-Malate + NADP+ => CO2 + NADPH + Pyruvate  (cytosol)
   Genes: WP_072341500.1

3. Inorganic diphosphatase (PPA), EC 3.6.1.1
   H2O + Diphosphate => H+ + 2 Phosphate  (cytosol)
   Genes: WP_072346838.1 or WP_084603254.1 or WP_084603379.1

4. Inorganic triphosphatase (PPA2), EC 3.6.1.25
   H2O + Inorganic triphosphate => H+ + Phosphate + Diphosphate  (cytosol)
   Genes: WP_084603254.1 or WP_084603379.1

5. Phosphoenolpyruvate carboxykinase (PPCK), EC 4.1.1.49
   ATP + Oxaloacetate => ADP + CO2 + Phosphoenolpyruvate  (cytosol)
   Genes: WP_072346209.1

Genes: WP_072340364.1, WP_072341500.1, WP_072346838.1, WP_084603254.1, WP_084603379.1, WP_072346209.1